Organism: Neisseria canis. Proteins placed by automatic annotation (unreviewed entries).

Sub-pathway: glutaryl-CoA from L-lysine
Step 6 of 6: dihydrolipoyllysine-residue succinyltransferase (EC 2.3.1.61). Genes: sucB (NCTC10296_02247, A0A1X3CT49)
  N(6)-[(R)-dihydrolipoyl]-L-lysyl-[protein] + succinyl-CoA = N(6)-[(R)-S(8)-succinyldihydrolipoyl]-L-lysyl-[protein] + CoA [RHEA:15213]

Pathway: L-lysine degradation via saccharopine pathway (amino-acid degradation) in Neisseria canis.
